ErbB signaling pathway - Equus przewalskii (Przewalski's horse)
KEGG pathway epz04012
Organism: Equus przewalskii (Przewalski's horse) (Eukaryotes > Animals > Mammals > Perissodactyla)
The steps and any description are KEGG's general ones. This genome's genes are matched to them by orthology.
Class: Environmental Information Processing > Signal transduction

[Interactions and regulation (reference wiring, genes placed by orthology)]
* EGF activates EGFR.
* EGFR activates PLCG1 by phosphorylation.
* EGFR activates PLCG1 by phosphorylation.
* TGFA activates EGFR.
* AREG activates EGFR.

[Genes]
* EGF (103543333): pro-epidermal growth factor-like [K04357]
* TGFA (103547583): transforming growth factor alpha [K08774]
* AREG (103562708): amphiregulin [K09782]
* EGFR (103560128): epidermal growth factor receptor [K04361; EC 2.7.10.1]
* ERBB2 (103550160): erb-b2 receptor tyrosine kinase 2 [K05083; EC 2.7.10.1]
* PLCG1 (103562208): phospholipase [K01116; EC 3.1.4.11]
